Pathway: Notch signaling pathway - Pleuronectes platessa (European plaice)
KEGG pathway pplt04330
Organism: Pleuronectes platessa (European plaice) (Eukaryotes > Animals > Fishes > other Teleostei)
Projected from a reference pathway through KEGG orthologs, so not all of it need apply to this organism.
Class: Environmental Information Processing > Signal transduction

Interactions and regulation (reference wiring, genes placed by orthology)
  mfng group (mfng, lfng, 128427154 [FNG], 128427155 [FNG], 128436509 [FNG]) activates and inhibits notch1a group (notch1a, notch2, notch3, 128437831 [NOTCH1]).
  notch1a group activates dtx4a group (dtx4a, dtx1, dtx3, dtx2, 128433940 [DTX], si:dkey-3h3.3, 128442239 [DTX], 128456222 [DTX]).
  notch1a group is linked to rbpjb/rbpjl/128436917 [RBPSUH] via Notch intracellular domain.
  rbpjb/rbpjl/128436917 [RBPSUH] induces expression of hes4 group (hes4, hes1, 128454827 [HES1], 128455458 [HES5], 128457136 [HES5]), hey2 group (hey2, hey1, heyl, 128449703 [HEY]) and nrarpa.
  rbpjb/rbpjl/128436917 [RBPSUH] binds snw1.
  dld group (dld, dlb, dll4, 128451223 [DLL]) activates notch1a group.
  jag1b group (jag1b, jag2b, 128430785 [JAG1], 128451209 [JAG2]) activates and inhibits notch1a group.
  adam17a/adam17b activates notch1a group.
  numbl/numb inhibits notch1a group.
  itchb/itcha inhibits notch1a group by ubiquitination.
  The complex of aph1b + psen1/psen2 + psenen + ncstn activates notch1a group.
  ep300a group (ep300a, crebbpa, crebbpb, ep300b, kat2a, kat2b) activates rbpjb/rbpjl/128436917 [RBPSUH].
  dvl1a inhibits notch1a group.
  spen/si:ch1073-335m2.2 inhibits rbpjb/rbpjl/128436917 [RBPSUH].
  The complex of hdac1/128450439 [HDAC1_2]/128460469 [HDAC1_2] + ctbp1 group (ctbp1, ctbp2a, 128427042 [CTBP], 128445891 [CTBP]) inhibits rbpjb/rbpjl/128436917 [RBPSUH].
  hes4/hes1/128454827 [HES1] inhibits rbpjb/rbpjl/128436917 [RBPSUH].
  The complex of hdac1/128450439 [HDAC1_2]/128460469 [HDAC1_2] + tle3b group (tle3b, tle3a, tle2b, tle2a, 128437834 [GRO], 128438766 [GRO]) inhibits rbpjb/rbpjl/128436917 [RBPSUH].
  The complex of hdac1/128450439 [HDAC1_2]/128460469 [HDAC1_2] + cirsr + ncor2 inhibits rbpjb/rbpjl/128436917 [RBPSUH].
  nrarpa inhibits rbpjb/rbpjl/128436917 [RBPSUH].
  zmp:0000000926 group (zmp:0000000926, atxn1l, atxn1a, 128446381 [ATXN1], 128449813 [ATXN1]) inhibits rbpjb/rbpjl/128436917 [RBPSUH].

Genes
  dvl1a (128443051): segment polarity protein dishevelled homolog DVL-1 [K02353]
  128437831: Notch 1 [K02599]
  notch1a (128462306): Notch 1 [K02599]
  128427042: uncharacterized protein LOC128427042 isoform X1 [K04496; EC 1.1.1.428]
  128445891: C-terminal-binding protein 1 [K04496; EC 1.1.1.428]
  ctbp1 (128445928): C-terminal-binding protein 1 isoform X1 [K04496; EC 1.1.1.428]
  ctbp2a (128453320): C-terminal-binding protein 2a [K04496; EC 1.1.1.428]
  tle3b (128430585): groucho [K04497]
  128437834: groucho [K04497]
  128438766: groucho [K04497]
  tle3a (128444532): groucho [K04497]
  tle2b (128447741): groucho [K04497]
  tle2a (128448555): groucho [K04497]
  ep300a (128426401): histone acetyltransferase p300 isoform X1 [K04498; EC 2.3.1.48]
  crebbpa (128436830): histone lysine acetyltransferase CREBBP [K04498; EC 2.3.1.48]
  crebbpb (128458196): CREB binding protein b isoform X1 [K04498; EC 2.3.1.48]
  ep300b (128458696): histone acetyltransferase p300 isoform X1 [K04498; EC 2.3.1.48]
  psen1 (128451020): presenilin 1 [K04505; EC 3.4.23.-]
  psen2 (128437483): presenilin 2 [K04522; EC 3.4.23.-]
  itchb (128441880): itchy E3 ubiquitin protein ligase b [K05632; EC 2.3.2.26]
  itcha (128448701): itchy E3 ubiquitin protein ligase a [K05632; EC 2.3.2.26]
  128427154: beta-1,3-N-acetylglucosaminyltransferase radical fringe [K05948; EC 2.4.1.222]
  128427155: LOW QUALITY PROTEIN: beta-1,3-N-acetylglucosaminyltransferase radical fringe-like [K05948; EC 2.4.1.222]
  128436509: beta-1,3-N-acetylglucosaminyltransferase lunatic fringe [K05948; EC 2.4.1.222]
  mfng (128437433): beta-1,3-N-acetylglucosaminyltransferase manic fringe [K05948; EC 2.4.1.222]
  lfng (128458427): beta-1,3-N-acetylglucosaminyltransferase lunatic fringe [K05948; EC 2.4.1.222]
  dld (128438999): delta [K06051]
  128451223: delta [K06051]
  dlb (128457148): delta [K06051]
  dll4 (128459771): delta [K06051]
  128430785: jagged-1 [K06052]
  jag1b (128453497): jagged-1 [K06052]
  rbpjb (128430186): recombining binding protein suppressor of hairless [K06053]
  128436917: recombining binding protein suppressor of hairless [K06053]
  rbpjl (128452804): recombining binding protein suppressor of hairless [K06053]
  hes4 (128442515): hairy and enhancer of split 1 [K06054]
  hes1 (128448094): hairy and enhancer of split 1 [K06054]
  128454827: hairy and enhancer of split 1 [K06054]
  128455458: transcription factor HES-2-like [K06055]
  128457136: transcription factor HES-2-like [K06055]
  numbl (128440676): numb [K06057]
  numb (128450713): numb [K06057]
  dtx4a (128430239): E3 ubiquitin-protein ligase DTX4a [K06058; EC 2.3.2.27]
  128433940: E3 ubiquitin-protein ligase DTX4 isoform X1 [K06058; EC 2.3.2.27]
  dtx1 (128437780): E3 ubiquitin-protein ligase DTX1 isoform X1 [K06058; EC 2.3.2.27]
  si:dkey-3h3.3 (128438057): E3 ubiquitin-protein ligase DTX3L isoform X1 [K06058; EC 2.3.2.27]
  128442239: probable E3 ubiquitin-protein ligase DTX3 isoform X1 [K06058; EC 2.3.2.27]
  dtx3 (128442630): probable E3 ubiquitin-protein ligase DTX3 isoform X1 [K06058; EC 2.3.2.27]
  128456222: uncharacterized protein LOC128456222 isoform X1 [K06058; EC 2.3.2.27]
  dtx2 (128456955): probable E3 ubiquitin-protein ligase DTX2 [K06058; EC 2.3.2.27]
  adam17a (128450646): disintegrin and metalloproteinase domain-containing protein 17a [K06059; EC 3.4.24.86]
  adam17b (128460522): LOW QUALITY PROTEIN: disintegrin and metalloproteinase domain-containing protein 17 [K06059; EC 3.4.24.86]
  kat2a (128458162): histone acetyltransferase KAT2A [K06062; EC 2.3.1.48]
  kat2b (128461962): histone acetyltransferase KAT2B isoform X1 [K06062; EC 2.3.1.48]
  snw1 (128460431): SNW domain-containing protein 1 [K06063]
  ncor2 (128439035): nuclear receptor co-repressor 2 [K06065]
  cirsr (128456198): CBF1 interacting corepressor [K06066]
  128450439: probable histone deacetylase 1-B isoform X1 [K06067; EC 3.5.1.98]
  128460469: histone deacetylase 2 isoform X1 [K06067; EC 3.5.1.98]
  hdac1 (128461721): histone deacetylase 1 [K06067; EC 3.5.1.98]
  psenen (128449343): presenilin enhancer 2 [K06170]
  ncstn (128454254): nicastrin [K06171]
  aph1b (128442951): gamma-secretase subunit APH-1 [K06172]
  128449703: hairy and enhancer of split related with YRPW motif [K09091]
  hey2 (128459990): hairy and enhancer of split related with YRPW motif [K09091]
  hey1 (128461726): hairy and enhancer of split related with YRPW motif [K09091]
  heyl (128461906): hairy and enhancer of split related with YRPW motif [K09091]
  notch2 (128447824): Notch 2 [K20994]
  notch3 (128458118): Notch 3 [K20995]
  128451209: jagged-2 [K21635]
  jag2b (128460502): jagged-2 [K21635]
  zmp:0000000926 (128441777): ataxin-1 [K23616]
  atxn1l (128443954): ataxin-1 [K23616]
  128446381: ataxin-1 [K23616]
  128449813: ataxin-1 [K23616]
  atxn1a (128461201): ataxin-1 [K23616]
  spen (128441754): Msx2-interacting protein [K25100]
  si:ch1073-335m2.2 (128451311): Msx2-interacting protein [K25100]
  nrarpa (128425052): Notch-regulated ankyrin repeat-containing protein [K26480]
